A KEGG organism pathway
Organism: Thermobifida alba (Prokaryotes > Bacteria > Actinomycetota > Thermobifida)
The steps and any description are KEGG's general ones. This genome's genes are matched to them by orthology.
Only part of this genome's gene assignments is listed here.

## Reactions
L-Tyrosine <=> 3-(4-Hydroxyphenyl)pyruvate. L-Tyrosine + 2-Oxoglutarate <=> 3-(4-Hydroxyphenyl)pyruvate + L-Glutamate (R00734, EC 2.6.1.1). Catalysed by aspartate aminotransferase: FOF52_11350, FOF52_13690.
4-Hydroxyphenylacetaldehyde => 4-Hydroxyphenylethanol. 4-Hydroxyphenylethanol + NAD+ <=> 4-Hydroxyphenylacetaldehyde + NADH + H+ (R04304, EC 1.1.1.90). Catalysed by aryl-alcohol dehydrogenase: FOF52_04540, FOF52_04555.
3,4-Dihydroxyphenylethyleneglycol <=> 3,4-Dihydroxymandelaldehyde. 3,4-Dihydroxyphenylethyleneglycol + NAD+ <=> 3,4-Dihydroxymandelaldehyde + NADH + H+ (R04880, EC 1.1.1.1). Catalysed by S-(hydroxymethyl)glutathione dehydrogenase / alcohol dehydrogenase: FOF52_03370.

This pathway is Tyrosine metabolism - Thermobifida alba.
KEGG pathway talx00350
Class: Metabolism > Amino acid metabolism
